C5-Branched dibasic acid metabolism - Bradyrhizobium daqingense
KEGG pathway bdg00660
Organism: Bradyrhizobium daqingense (Prokaryotes > Bacteria > Alphaproteobacteria > Bradyrhizobium)
Projected from a reference pathway through KEGG orthologs, so not all of it need apply to this organism.
Only part of this genome's gene assignments is listed here.
Class: Metabolism > Carbohydrate metabolism

Isoleucine biosynthesis, pyruvate => 2-oxobutanoate (module M00535, partly present)
1. Pyruvate => (R)-2-Methylmalate. Reaction R07399.
2. (R)-2-Methylmalate <=> 2-Methylmaleate. (R)-2-Methylmalate <=> 2-Methylmaleate + H2O (R03896, EC 4.2.1.35). Catalysed by 3-isopropylmalate/(R)-2-methylmalate dehydratase large subunit: leuC (LPJ38_05120); 3-isopropylmalate/(R)-2-methylmalate dehydratase small subunit: leuD (LPJ38_05090).
3. 2-Methylmaleate <=> D-erythro-3-Methylmalate. 2-Methylmaleate + H2O <=> D-erythro-3-Methylmalate (R03898, EC 4.2.1.35). Catalysed by 3-isopropylmalate/(R)-2-methylmalate dehydratase large subunit: leuC; 3-isopropylmalate/(R)-2-methylmalate dehydratase small subunit: leuD.
4. D-erythro-3-Methylmalate <=> 2-Oxobutanoate. 2-Oxobutanoate + CO2 + NADH + H+ <=> D-erythro-3-Methylmalate + NAD+ (R00994, EC 1.1.1.85). Catalysed by 3-isopropylmalate dehydrogenase: leuB (LPJ38_05020).

Further reactions
* Pyruvate => Parapyruvate. Parapyruvate <=> 2 Pyruvate (R00008, EC 4.1.3.17). Catalysed by 4-hydroxy-4-methyl-2-oxoglutarate aldolase: LPJ38_21395.
* Pyruvate => (S)-2-Acetolactate. (S)-2-Acetolactate + CO2 <=> 2 Pyruvate (R00226, EC 2.2.1.6). Catalysed by acetolactate synthase I/III small subunit: ilvN (LPJ38_14850).
* Propanoyl-CoA + Glyoxylate <=> L-erythro-3-Methylmalyl-CoA (R00934, EC 4.1.3.24). Catalysed by malyl-CoA/(S)-citramalyl-CoA lyase: LPJ38_11055.
* Itaconate <=> Itaconyl-CoA. ATP + Itaconate + CoA <=> ADP + Orthophosphate + Itaconyl-CoA (R02404, EC 6.2.1.5). Catalysed by succinyl-CoA synthetase alpha subunit: sucD (LPJ38_05295); succinyl-CoA synthetase beta subunit: sucC (LPJ38_05285).
* (3S)-Citramalyl-CoA <=> Pyruvate. (3S)-Citramalyl-CoA <=> Acetyl-CoA + Pyruvate (R00237, EC 4.1.3.25). Catalysed by malyl-CoA/(S)-citramalyl-CoA lyase: LPJ38_11055.
